# Sds
Organism: Mus musculus (translated from human by orthology)
Identifier: Q8VBT2
Protein name: L-serine dehydratase/L-threonine deaminase

Regulation collected from pathway and interaction resources:
1. Creb1 (Cyclic AMP-responsive element-binding protein 1) induces transcription of Sds [ExTRI, NTNU.Curated; PMID 9989941]